A KEGG organism pathway
Organism: Corynebacterium hindlerae (Prokaryotes > Bacteria > Actinomycetota > Corynebacterium)
Genes are placed on KEGG's reference pathway by orthology. The organism may not use every step.

## Reaction sequence 1 (genes listed for only part of it)
Step 1: CO2 + D-Ribulose 1,5-bisphosphate => 3-Phospho-D-glycerate. Reaction R00024. No gene is listed for this step.
Step 2: 3-Phospho-D-glycerate => 3-Phospho-D-glyceroyl phosphate. ATP + 3-Phospho-D-glycerate <=> ADP + 3-Phospho-D-glyceroyl phosphate (R01512, EC 2.7.2.3). Catalysed by phosphoglycerate kinase: J5O04_07850.
Step 3: 3-Phospho-D-glyceroyl phosphate => D-Glyceraldehyde 3-phosphate. D-Glyceraldehyde 3-phosphate + Orthophosphate + NAD+ <=> 3-Phospho-D-glyceroyl phosphate + NADH + H+ (R01061, EC 1.2.1.12). Catalysed by glyceraldehyde 3-phosphate dehydrogenase (phosphorylating): J5O04_05625, gap (J5O04_07845).
Step 4: D-Glyceraldehyde 3-phosphate <=> Glycerone phosphate (R01015, EC 5.3.1.1). Catalysed by triosephosphate isomerase (TIM): J5O04_07855.
Step 5: D-Glyceraldehyde 3-phosphate + Glycerone phosphate => D-Fructose 1,6-bisphosphate. D-Fructose 1,6-bisphosphate <=> Glycerone phosphate + D-Glyceraldehyde 3-phosphate (R01068, EC 4.1.2.13). Catalysed by fructose-bisphosphate aldolase, class II: fbaA (J5O04_00010).
Step 6: D-Fructose 1,6-bisphosphate => D-Fructose 6-phosphate. D-Fructose 1,6-bisphosphate + H2O <=> D-Fructose 6-phosphate + Orthophosphate (R00762, EC 3.1.3.11). Catalysed by fructose-1,6-bisphosphatase II: glpX (J5O04_05965).
Step 7: D-Fructose 6-phosphate + D-Glyceraldehyde 3-phosphate <=> D-Erythrose 4-phosphate + D-Xylulose 5-phosphate (R01067, EC 2.2.1.1). Catalysed by transketolase: J5O04_07885.
Step 8: D-Erythrose 4-phosphate + Glycerone phosphate => Sedoheptulose 1,7-bisphosphate. Sedoheptulose 1,7-bisphosphate <=> Glycerone phosphate + D-Erythrose 4-phosphate (R01829, EC 4.1.2.13). Catalysed by fructose-bisphosphate aldolase, class II: fbaA.
Step 9: From the product of step 7: D-Erythrose 4-phosphate + D-Fructose 6-phosphate => Sedoheptulose 7-phosphate + D-Glyceraldehyde 3-phosphate. Sedoheptulose 7-phosphate + D-Glyceraldehyde 3-phosphate <=> D-Erythrose 4-phosphate + D-Fructose 6-phosphate (R08575, EC 2.2.1.2). Catalysed by transaldolase: tal (J5O04_07880).
Step 10: From the product of step 8: Sedoheptulose 1,7-bisphosphate => Sedoheptulose 7-phosphate. Reaction R01845. No gene is listed for this step.
Step 11: Sedoheptulose 7-phosphate + D-Glyceraldehyde 3-phosphate <=> D-Ribose 5-phosphate + D-Xylulose 5-phosphate (R01641, EC 2.2.1.1). Catalysed by transketolase: J5O04_07885.
Step 12: D-Ribose 5-phosphate <=> D-Ribulose 5-phosphate (R01056, EC 5.3.1.6). Catalysed by ribose 5-phosphate isomerase B: J5O04_11210.
Step 13: From the product of step 11: D-Xylulose 5-phosphate => D-Ribulose 5-phosphate. D-Ribulose 5-phosphate <=> D-Xylulose 5-phosphate (R01529, EC 5.1.3.1). Catalysed by ribulose-phosphate 3-epimerase: rpe (J5O04_07795).
Step 14: D-Ribulose 5-phosphate => D-Ribulose 1,5-bisphosphate. Reaction R01523. No gene is listed for this step.

## Further reactions
  Oxaloacetate => (S)-Malate. (S)-Malate + NAD+ <=> Oxaloacetate + NADH + H+ (R00342, EC 1.1.1.37). Catalysed by malate dehydrogenase: J5O04_11135.

This pathway is Carbon fixation in photosynthetic organisms - Corynebacterium hindlerae.
KEGG pathway chin00710
Class: Metabolism > Energy metabolism
